One subsystem of EMBL GEMs Microbacterium profundi Shh49, a genome-scale metabolic model of Microbacterium profundi Shh49: 80 reactions and 81 genes.
The model file names no subsystems; reactions are grouped by the subsystem or pathway that their identifiers have in BiGG, VMH, KEGG or MetaCyc, so a group may be only a fragment of its pathway.

1. 2hh24dd hydratase
   H2O + 2-Hydroxyhepta-2-4-dienedioate → 2,4-Dihydroxyhept-2-enedioate  (cytosol)
   Genes: WP_033106214.1

2. 2,4-dihydroxyhept-2-ene-1,7-dioic acid aldolase, EC 4.1.2.52
   2,4-Dihydroxyhept-2-enedioate → Pyruvate + Succinic semialdehyde  (cytosol)
   Genes: WP_033104906.1

3. Methylisocitrate lyase, EC 4.1.3.30
   Methylisocitrate ⇌ Pyruvate + Succinate  (cytosol)
   Genes: WP_033105872.1

4. 3-(3-hydroxy-phenyl)propionate hydroxylase, EC 1.14.13.127
   3-(3-hydroxy-phenyl)propionate + H+ + NADH + O2 → 3-(2,3-Dihydroxyphenyl)propanoate + H2O + NAD+  (cytosol)
   Genes: WP_033106480.1

5. 2,3-dihydroxypheylpropionate 1,2-dioxygenase, EC 1.13.11.16
   3-(2,3-Dihydroxyphenyl)propanoate + O2 → H+ + 2-Hydroxy-6-oxonona-2,4-diene-1,9-dioate  (cytosol)

6. 2-hydroxy-6-ketonona-2,4-dienedioic acid hydrolase, EC 3.7.1.14
   H2O + 2-Hydroxy-6-oxonona-2,4-diene-1,9-dioate → H+ + 2-Oxopent-4-enoate + Succinate  (cytosol)

7. 2-oxopent-4-enoate hydratase, EC 4.2.1.80
   H2O + 2-Oxopent-4-enoate → 4-Hydroxy-2-oxopentanoate  (cytosol)
   Genes: WP_033106214.1

8. 5-dehydro-D-gluconate reductase, EC 1.1.1.69
   5-Dehydro-D-gluconate + H+ + NADPH ⇌ D-Gluconate + NADP+  (cytosol)
   Genes: WP_033107163.1

9. Gluconokinase, EC 2.7.1.12
   ATP + D-Gluconate → 6-Phospho-D-gluconate + ADP + H+  (cytosol)
   Genes: WP_033105922.1

10. N-acetylmuramate 6-phosphate hydrolase, EC 4.2.1.126
   N-acetylmuramate 6-phosphate + H2O → N-Acetyl-D-glucosamine 6-phosphate + D-Lactate  (cytosol)
   Genes: WP_084595487.1

11. N-acetylglucosamine-6-phosphate deacetylase, EC 3.5.1.25
   N-Acetyl-D-glucosamine 6-phosphate + H2O → Acetate + D-Glucosamine 6-phosphate  (cytosol)
   Genes: WP_033104926.1

12. Glucosamine-6-phosphate deaminase, EC 3.5.99.6
   D-Glucosamine 6-phosphate + H2O → D-Fructose 6-phosphate + Ammonium  (cytosol)
   Genes: WP_033104930.1 or WP_033105508.1

13. Mannitol-1-phosphate 5-dehydrogenase, EC 1.1.1.17
   D-Mannitol 1-phosphate + NAD+ ⇌ D-Fructose 6-phosphate + H+ + NADH  (cytosol)
   Genes: WP_033106838.1

14. Mannose-6-phosphate isomerase, EC 5.3.1.8
   D-Mannose 6-phosphate ⇌ D-Fructose 6-phosphate  (cytosol)
   Genes: WP_033104734.1

15. Alcohol dehydrogenase (glycerol), EC 1.1.1.72
   D-Glyceraldehyde + H+ + NADH ⇌ Glycerol + NAD+  (cytosol)
   Genes: WP_033106735.1

16. Glycerol kinase, EC 2.7.1.30
   ATP + Glycerol → ADP + Glycerol 3-phosphate + H+  (cytosol)
   Genes: WP_033104526.1

17. Glycerol-3-phosphate dehydrogenase (NADP), EC 1.1.1.94
   Glycerol 3-phosphate + NADP+ ⇌ Dihydroxyacetone phosphate + H+ + NADPH  (cytosol)
   Genes: WP_033104547.1

18. Rhamnulose-1-phosphate aldolase, EC 4.1.2.19
   L-Rhamnulose 1-phosphate ⇌ Dihydroxyacetone phosphate + L-Lactaldehyde  (cytosol)

19. Lactaldehyde dehydrogenase, EC 1.2.1.22
   H2O + L-Lactaldehyde + NAD+ → 2 H+ + L-Lactate + NADH  (cytosol)
   Genes: WP_033104904.1 or WP_033105612.1 or WP_033106735.1

20. Glycerol-3-phosphatase, EC 3.1.3.21
   Glycerol 3-phosphate + H2O → Glycerol + Phosphate  (cytosol)
   Genes: WP_033107019.1

21. Aldehyde dehydrogenase (phenylacetaldehyde, NAD), EC 1.2.1.5
   H2O + NAD+ + Phenylacetaldehyde ⇌ 2 H+ + NADH + Phenylacetic acid  (cytosol)
   Genes: WP_033106716.1 or WP_033106734.1

22. Aldehyde dehydrogenase (propanal, NADP)
   H2O + NADP+ + Propanal → 2 H+ + NADPH + Propionate (n-C3:0)  (cytosol)
   Genes: WP_033105612.1

23. Propionate kinase, EC 2.7.2.15
   ADP + Propanoyl phosphate ⇌ ATP + Propionate (n-C3:0)  (cytosol)
   Genes: WP_033106603.1 or WP_084595913.1

24. Aldehyde dehydrogenase (butanal, NAD)
   Butanal + H2O + NAD+ → Butyrate (n-C4:0) + 2 H+ + NADH  (cytosol)
   Genes: WP_033104904.1

25. L-arabinose isomerase, EC 5.3.1.4
   L-Arabinose ⇌ L-Ribulose  (cytosol)
   Genes: WP_033105897.1

26. L-ribulokinase (L-ribulose), EC 2.7.1.16
   ATP + L-Ribulose → ADP + H+ + L-Ribulose 5-phosphate  (cytosol)
   Genes: WP_033105767.1 or WP_033105896.1

27. L-ribulose-phosphate 4-epimerase, EC 5.1.3.4
   L-Ribulose 5-phosphate ⇌ D-Xylulose 5-phosphate  (cytosol)
   Genes: WP_033105895.1

28. Arginine deiminase, EC 3.5.3.6
   L-Arginine + H2O → L-Citrulline + Ammonium  (cytosol)
   Genes: WP_033105914.1

29. 3,5-cyclic-nucleotide phosphodiesterase
   H2O + Cyclic diguanosine monophosphate → H+ + 5-Phosphoguanylyl(3->5)guanosine  (cytosol)
   Genes: WP_033104613.1 or WP_033106665.1

30. Deoxyribokinase, EC 2.7.1.15
   ATP + Deoxyribose → 2-Deoxy-D-ribose 5-phosphate + ADP + H+  (cytosol)

31. Deoxyribose-phosphate aldolase, EC 4.1.2.4
   2-Deoxy-D-ribose 5-phosphate → Acetaldehyde + Glyceraldehyde 3-phosphate  (cytosol)
   Genes: WP_033107542.1

32. Aldehyde dehydrogenase (acetaldehyde, NAD), EC 1.2.1.5
   Acetaldehyde + H2O + NAD+ → Acetate + 2 H+ + NADH  (cytosol)
   Genes: WP_033104904.1 or WP_033105259.1 or WP_033105612.1 or WP_033107543.1 or WP_033107544.1 or WP_084595495.1

33. Aldehyde dehydrogenase (acetaldehyde, NADP), EC 1.2.1.5
   Acetaldehyde + H2O + NADP+ → Acetate + 2 H+ + NADPH  (cytosol)
   Genes: WP_033105612.1

34. D(-)-tartrate dehydratase, EC 4.2.1.81
   D-tartrate → H2O + Oxaloacetate  (cytosol)
   Genes: WP_033105457.1

35. 2-methylcitrate synthase, EC 2.3.3.5
   H2O + Oxaloacetate + Propanoyl-CoA → 2-Methylcitrate + CoA + H+  (cytosol)

36. 2-methylcitrate dehydratase, EC 4.2.1.79
   2-Methylcitrate → Cis-2-Methylaconitate + H2O  (cytosol)
   Genes: WP_033105871.1

37. 2-methylisocitrate dehydratase, EC 4.2.1.99
   Cis-2-Methylaconitate + H2O ⇌ Methylisocitrate  (cytosol)

38. Beta-fructofuranosidase, EC 3.2.1.26
   H2O + Sucrose 6-phosphate → D-Fructose + D-Glucose 6-phosphate  (cytosol)

39. Hexokinase (D-fructose:ATP), EC 2.7.1.4
   ATP + D-Fructose → ADP + D-Fructose 6-phosphate + H+  (cytosol)
   Genes: WP_033104931.1 or WP_033105089.1 or WP_033105924.1

40. Xylose isomerase, EC 5.3.1.5
   D-Glucose ⇌ D-Fructose  (cytosol)
   Genes: WP_033104919.1

41. Phosphoglucomutase, EC 5.4.2.5
   D-Glucose 1-phosphate ⇌ D-Glucose 6-phosphate  (cytosol)
   Genes: WP_033104892.1 or WP_033105932.1 or WP_033107019.1

42. Alpha,alpha-trehalose-phosphate synthase (UDP-forming), EC 2.4.1.15
   D-Glucose 6-phosphate + UDPglucose → H+ + Alpha,alpha'-Trehalose 6-phosphate + UDP  (cytosol)
   Genes: WP_033104571.1

43. Trehalose-phosphatase, EC 3.1.3.12
   H2O + Alpha,alpha'-Trehalose 6-phosphate → Phosphate + Trehalose  (cytosol)
   Genes: WP_052166644.1 and WP_052167145.1

44. Maltose trehalose isomerase, EC 5.4.99.16
   Trehalose ⇌ Maltose  (cytosol)

45. Formyl-CoA Transferase, EC 2.8.3.16
   Formyl-CoA + Oxalate ⇌ Formate + Oxalyl-CoA  (cytosol)
   Genes: WP_052167028.1

46. Fructose-1-phosphate kinase, EC 2.7.1.56
   ATP + D-Fructose 1-phosphate → ADP + D-Fructose 1,6-bisphosphate + H+  (cytosol)
   Genes: WP_052166812.1

47. Galactarate dehydratase, EC 4.2.1.42
   D-Galactarate → 5-Dehydro-4-deoxy-D-glucarate + H2O  (cytosol)
   Genes: WP_033107441.1

48. 5-dehydro-4-deoxyglucarate aldolase, EC 4.1.2.20
   5-Dehydro-4-deoxy-D-glucarate → 2-Hydroxy-3-oxopropanoate + Pyruvate  (cytosol)

49. Hydroxypyruvate isomerase, EC 5.3.1.22
   Hydroxypyruvate ⇌ 2-Hydroxy-3-oxopropanoate  (cytosol)
   Genes: WP_033105655.1

50. Tartronate semialdehyde reductase, EC 1.1.1.60
   2-Hydroxy-3-oxopropanoate + H+ + NADH ⇌ (R)-Glycerate + NAD+  (cytosol)
   Genes: WP_033105656.1 or WP_033106095.1

51. Ketoinositol reductase
   Myo-Inositol + NADP+ ⇌ H+ + NADPH + 2-Inosose  (cytosol)
   Genes: WP_033105056.1 or WP_033105058.1

52. B-galactosidase, EC 3.2.1.23
   H2O + Lactose → D-Galactose + D-Glucose  (cytosol)
   Genes: WP_033105337.1 or WP_033105349.1 or WP_052166794.1

53. Galactokinase, EC 2.7.1.6
   ATP + D-Galactose ⇌ ADP + Alpha-D-Galactose 1-phosphate + H+  (cytosol)
   Genes: WP_033105929.1

54. B-galactosidase, EC 3.2.1.23
   H2O + Lactose → D-Galactose + D-Glucose  (periplasm)
   Genes: WP_033105337.1

55. Maltodextrin phosphorylase (maltoheptaose), EC 2.4.1.1
   Maltoheptaose + Phosphate ⇌ D-Glucose 1-phosphate + Maltohexaose  (cytosol)

56. Maltodextrin phosphorylase (maltopentaose), EC 2.4.1.1
   Maltopentaose + Phosphate ⇌ D-Glucose 1-phosphate + Maltotetraose  (cytosol)

57. Maltodextrin phosphorylase (maltohexaose), EC 2.4.1.1
   Maltohexaose + Phosphate ⇌ D-Glucose 1-phosphate + Maltopentaose  (cytosol)

58. Maltooligosyltrehalose synthase (maltotetraose)
   Maltotetraose → Maltosyltrehalose  (cytosol)

59. Maltooligosyltrehalose trehalohydrolase (maltosyltrehalose)
   H2O + Maltosyltrehalose → Maltose + Trehalose  (cytosol)

60. Ring 1,2-phenylacetyl-CoA epoxidase (NADPH)
   H+ + NADPH + O2 + Phenylacetyl-CoA → H2O + NADP+ + Ring 1,2-epoxyphenylacetyl-CoA  (cytosol)
   Genes: WP_033105779.1 and WP_033105780.1 and WP_033105781.1 and WP_033105782.1 and WP_052166850.1

61. Ring 1,2-epoxyphenylacetyl-CoA isomerase (oxepin-CoA forming)
   Ring 1,2-epoxyphenylacetyl-CoA ⇌ 2-oxepin-2(3H)-ylideneacetyl-CoA  (cytosol)

62. Oxepin-CoA hydrolase/ 3-oxo-5,6-dehydrosuberyl-CoA semialdehyde dehydrogenase (NADP+)
   2-oxepin-2(3H)-ylideneacetyl-CoA + 2 H2O + NADP+ → 3-oxo-5,6-dehydrosuberyl-CoA + 2 H+ + NADPH  (cytosol)
   Genes: WP_033105787.1

63. 3-oxo-5,6-dehydrosuberyl-CoA thiolase, EC 2.3.1.223
   3-oxo-5,6-dehydrosuberyl-CoA + CoA → 2,3-dehydroadipyl-CoA + Acetyl-CoA  (cytosol)

64. 2,3-dehydroadipyl-CoA hydratase, EC 4.2.1.17
   2,3-dehydroadipyl-CoA + H2O ⇌ (3S)-3-Hydroxyadipyl-CoA  (cytosol)
   Genes: WP_033105789.1 or WP_033107336.1 or WP_052166779.1

65. 3-hydroxyadipyl-CoA dehydrogenase (NAD+), EC 1.1.1.35
   (3S)-3-Hydroxyadipyl-CoA + NAD+ ⇌ H+ + NADH + 3-Oxoadipyl-CoA  (cytosol)

66. Phosphoglycolate phosphatase, EC 3.1.3.18
   2-Phosphoglycolate + H2O → Glycolate + Phosphate  (cytosol)
   Genes: WP_033105551.1 or WP_033107019.1

67. Glycolate oxidase
   Glycolate + Ubiquinone-8 → Glyoxylate + Ubiquinol-8  (cytosol)
   Genes: WP_033105186.1

68. Glycolate oxidase
   Glycolate + Menaquinone 8 → Glyoxylate + Menaquinol 8  (cytosol)
   Genes: WP_033105186.1

69. Glycolate oxidase
   2-Demethylmenaquinone 8 + Glycolate → 2-Demethylmenaquinol 8 + Glyoxylate  (cytosol)
   Genes: WP_033105186.1

70. Phosphomannomutase, EC 5.4.2.8
   D-Mannose 1-phosphate ⇌ D-Mannose 6-phosphate  (cytosol)
   Genes: WP_033105041.1 or WP_033106845.1

71. Mannose 6-phosphate phosphatase
   H2O + D-Mannose 6-phosphate → D-Mannose + Phosphate  (cytosol)
   Genes: WP_033107388.1

72. Hexokinase (D-mannose:ATP), EC 2.7.1.7
   ATP + D-Mannose → ADP + H+ + D-Mannose 6-phosphate  (cytosol)
   Genes: WP_033104931.1

73. Phosphate acetyltransferase, EC 2.3.1.8
   Phosphate + Propanoyl-CoA → CoA + Propanoyl phosphate  (cytosol)

74. Ribokinase, EC 2.7.1.15
   ATP + D-Ribose → ADP + H+ + Alpha-D-Ribose 5-phosphate  (cytosol)
   Genes: WP_033105858.1 or WP_033106834.1

75. L-rhamnose isomerase, EC 5.3.1.14
   L-Rhamnose ⇌ L-Rhamnulose  (cytosol)
   Genes: WP_033105223.1

76. Rhamnulokinase, EC 2.7.1.5
   ATP + L-Rhamnulose → ADP + H+ + L-Rhamnulose 1-phosphate  (cytosol)
   Genes: WP_084595572.1

77. UDPglucose 4-epimerase, EC 5.1.3.2
   UDPglucose ⇌ UDPgalactose  (cytosol)
   Genes: WP_033104737.1 or WP_033105010.1 or WP_033105927.1 or WP_033106835.1

78. 3-methyl-2-oxopentanoate dehydrogenase (ferredoxin)
   (S)-3-Methyl-2-oxopentanoate + CoA + Ferredoxin (oxidized form 4:2) ⇌ CO2 + H+ + 2-Methylbutanoyl-CoA + Ferredoxin (reduced form 4:2)  (cytosol)

79. Xylose isomerase, EC 5.3.1.5
   D-Xylose ⇌ D-Xylulose  (cytosol)
   Genes: WP_033104919.1

80. Xylulokinase, EC 2.7.1.17
   ATP + D-Xylulose → ADP + H+ + D-Xylulose 5-phosphate  (cytosol)
   Genes: WP_033104920.1 or WP_084595721.1

Subsystem: Alternate Carbon Metabolism